# Chlorocyclohexane and chlorobenzene degradation - Sulfodiicoccus acidiphilus
KEGG pathway sacd00361
Organism: Sulfodiicoccus acidiphilus (Prokaryotes > Archaea > Thermoproteota > Sulfodiicoccus)
Derived from the reference map by orthology, which does not show that the pathway is active here.
Class: Metabolism > Xenobiotics biodegradation and metabolism

Reactions
* 2,5-Dichloro-carboxymethylenebut-2-en-4-olide => 2,5-Dichloro-4-oxohex-2-enedioate. 2,5-Dichloro-carboxymethylenebut-2-en-4-olide + H2O <=> 2,5-Dichloro-4-oxohex-2-enedioate (R06835, EC 3.1.1.45). Catalysed by carboxymethylenebutenolidase: HS1genome_2233.
* cis-2-Chloro-4-carboxymethylenebut-2-en-1,4-olide => 2-Chloromaleylacetate. cis-2-Chloro-4-carboxymethylenebut-2-en-1,4-olide + H2O <=> 2-Chloromaleylacetate (R05511, EC 3.1.1.45). Catalysed by carboxymethylenebutenolidase: HS1genome_2233.
* trans-4-Carboxymethylenebut-2-en-4-olide => 2-Maleylacetate. trans-4-Carboxymethylenebut-2-en-4-olide + H2O <=> 2-Maleylacetate (R06838, EC 3.1.1.45). Catalysed by carboxymethylenebutenolidase: HS1genome_2233.
* cis-4-Carboxymethylenebut-2-en-4-olide => 2-Maleylacetate. cis-4-Carboxymethylenebut-2-en-4-olide + H2O <=> 2-Maleylacetate (R03893, EC 3.1.1.45). Catalysed by carboxymethylenebutenolidase: HS1genome_2233.
* Protoanemonin => cis-Acetylacrylate. Protoanemonin + H2O <=> cis-Acetylacrylate (R05510, EC 3.1.1.45). Catalysed by carboxymethylenebutenolidase: HS1genome_2233.
* 2,3,5-Trichlorodienelactone => 2,3,5-Trichloromaleylacetate. 2,3,5-Trichlorodienelactone + H2O <=> 2,3,5-Trichloromaleylacetate (R09136, EC 3.1.1.45). Catalysed by carboxymethylenebutenolidase: HS1genome_2233.
